Organism: Ananas comosus
Source: MapMan bin assignment (PLAZA 5.0)

Genes assigned to this bin (6):
Aco001414, Aco001795, Aco002406, Aco016850, Aco030295, LOC109707962

MapMan bin: Protein modification > phosphorylation > protein kinase (ULK)
Identifier: 18.4.17
Parent bin: Protein modification > phosphorylation
